Organism: Marinomonas hwangdonensis. Proteins placed by automatic annotation (unreviewed entries).

Other members. Genes: cobA (EBI00_02225, A0A3M8QB85)

Pathway: siroheme biosynthesis (porphyrin-containing compound metabolism) in Marinomonas hwangdonensis.
